Phosphatidylglycerol biosynthesis in Gulbenkiania mobilis

Class: Phospholipid metabolism. Proteins placed by automatic annotation (unreviewed entries).

Sub-pathway: phosphatidylglycerol from CDP-diacylglycerol
Step 2 of 2: phosphatidylglycerophosphatase (EC 3.1.3.27). Genes: Ga0061063_2148 (A0A0K6H1N0)
  a 1,2-diacyl-sn-glycero-3-phospho-(1'-sn-glycero-3'-phosphate) + H2O = a 1,2-diacyl-sn-glycero-3-phospho-(1'-sn-glycerol) + phosphate [RHEA:33751]
